A KEGG organism pathway
Organism: Pseudomonas fluorescens SBW25 (Prokaryotes > Bacteria > other Gammaproteobacteria > Pseudomonas)
Genes are placed on KEGG's reference pathway by orthology. The organism may not use every step.

## Genes
* nth (PFLU_1159): Endonuclease III (EC (DNA-(apurinic or apyrimidinic site) lyase) [K10773; EC 3.2.2.-, 4.2.99.18]
* ung (PFLU_1441): Uracil-DNA glycosylase (UDG) (EC [K03648; EC 3.2.2.27]
* mutY (PFLU_0323): A/G-specific adenine glycosylase [K03575; EC 3.2.2.31]
* PFLU_5428: Putative 3-methyladenine DNA glycosylase (EC [K03652; EC 3.2.2.21]
* mutM (PFLU_5793): Formamidopyrimidine-DNA glycosylase (Fapy-DNA glycosylase) (EC (DNA-(apurinic or apyrimidinic site) lyase MutM) (AP lyase MutM) (EC [K10563; EC 3.2.2.23, 4.2.99.18]
* PFLU_4888: Putative DNA-3-methyladenine glycosylase II (EC [K01247; EC 3.2.2.21]
* PFLU_0012: Putative DNA-3-methyladenine glycosidase I [K01246; EC 3.2.2.20]
* PFLU_3499: Putative DNA-3-methyladenine glycosylase I (EC [K01246; EC 3.2.2.20]
* mug (PFLU_2379): G/U mismatch-specific DNA glycosylase (EC [K03649; EC 3.2.2.28]
* PFLU_3882: Exodeoxyribonuclease III (EC [K01142; EC 3.1.11.2]
* PFLU_5989: Exodeoxyribonuclease III (EC [K01142; EC 3.1.11.2]
* polA (PFLU_0079): DNA polymerase I (EC [K02335; EC 2.7.7.7]
* PFLU_4999: Single-stranded-DNA-specific exonuclease RecJ [K07462; EC 3.1.-.-]
* PFLU_4588: DNA ligase [K01972; EC 6.5.1.2]
* PFLU_5711: DNA ligase

Name of this pathway: Base excision repair - Pseudomonas fluorescens SBW25
KEGG pathway pfs03410
Class: Genetic Information Processing > Replication and repair

Base excision repair (BER) is the predominant DNA damage repair pathway for the processing of small base lesions, derived from oxidation and alkylation damages. BER is normally defined as DNA repair initiated by lesion-specific DNA glycosylases and completed by either of the two sub-pathways: short-patch BER where only one nucleotide is replaced and long-patch BER where 2-13 nucleotides are replaced. Each sub-pathway of BER relies on the formation of protein complexes that assemble at the site of the DNA lesion and facilitate repair in a coordinated fashion. This process of complex formation appears to provide an increase in specificity and efficiency to the BER pathway, thereby facilitating the maintenance of genome integrity by preventing the accumulation of highly toxic repair intermediates.
